Efferocytosis - Vibrio aquimaris
KEGG pathway vaq04148
Organism: Vibrio aquimaris (Prokaryotes > Bacteria > other Gammaproteobacteria > Vibrio)
Derived from the reference map by orthology, which does not show that the pathway is active here.
Only part of this genome's gene assignments is listed here.
Class: Cellular Processes > Transport and catabolism

[Genes]
  petA (FIV01_11875): Ubiquinol-cytochrome c reductase iron-sulfur subunit [K00411; EC 7.1.1.8]
